Reactions with no subsystem in Vibrio natriegens NBRC 15636 = ATCC 14048 = DSM 759
Subsystem of modelBCMVA (27410/27410-2020-group-project-group-7_vibrio-natriegens), a genome-scale metabolic model of Vibrio natriegens NBRC 15636 = ATCC 14048 = DSM 759. It holds 36 reactions and 23 genes.

reaction | equation | compartment | EC | gene rule | PMID
Alcohol dehydrogenase (propanol) | NAD+ + 1-Propanol ⇌ H+ + NADH + Propanal | cytosol | 1.1.1.202 | WP_020336027.1 | -
3 hydroxyacyl CoA dehydratase  3 hydroxydodecanoyl CoA | (S)-3-Hydroxydodecanoyl-CoA ⇌ H2O + Trans Dodec 2 enoyl CoA | cytosol | - | WP_020336011.1 | -
NAD(P)H-flavin oxidoreductase | Reduced FMN + NADP+ → FMN + H+ + NADPH | cytosol | 1.5.1.39 | WP_014233684.1 | -
Flavodoxin reductase (NADPH) | H+ + NADPH + Flavodoxin (oxidized) - obsolete → NADP+ + Flavodoxin (reduced) - obsolete | cytosol | 1.19.1.1, 1.19.1. | WP_014230674.1 or WP_020333981.1 or (WP_014230845.1 and WP_014234970.1) or (WP_014231139.1 and WP_014234970.1) | -
Glutaredoxin reductase | Glutaredoxin (oxidized) + 2 Reduced glutathione → Glutaredoxin (reduced) + Oxidized glutathione | cytosol | 1.8.4.2 | WP_014231567.1 or WP_014232550.1 or WP_020334288.1 or WP_020335311.1 | -
HOPNTAL3 | 4-Hydroxy-2-oxopentanoate → Acetaldehyde + Pyruvate | cytosol | 4.1.3.39 | WP_020333217.1 | -
Acetohydroxy acid isomeroreductase | (S)-2-Acetolactate + H+ + NADPH → (R)-2,3-Dihydroxy-3-methylbutanoate + NADP+ | cytosol | 1.1.1.86 | WP_020336240.1 | -
3-ketoacyl-CoA thiolase | 3-Oxohexanoyl-CoA + CoA → Acetyl-CoA + Butanoyl-CoA | cytosol | 2.3.1.9 | WP_020333587.1 or WP_020333785.1 or WP_020334580.1 | -
Hydroxymethylglutaryl CoA synthase (ir) | Acetoacetyl-CoA + Acetyl-CoA + H2O → CoA + H+ + Hydroxymethylglutaryl CoA C27H39N7O20P3S | cytosol | 2.3.3.10 | - | -
Step_3_mva | Hydroxymethylglutaryl CoA C27H39N7O20P3S + 2 NADH + 2 H+ → Mevalonate + CoA + 2 NAD+ | cytosol | - | - | -
Step_4_mva | Mevalonate + ATP → Phosphomevalonate + ADP | cytosol | - | - | -
Step_5_mva | Phosphomevalonate + ATP → Diphosphomevalonate + ADP | cytosol | - | - | -
Step_6_mva | Diphosphomevalonate + ATP → Ortophosphate + Isopentenyl diphosphate + ADP + CO2 | cytosol | - | - | -
Step0_beta | Farnesyl diphosphate + Isopentenyl diphosphate → Geranylgeranyl_pp + Diphosphate | cytosol | - | - | -
Step1_beta | 2 Geranylgeranyl_pp → Prephyteoene_pp + Diphosphate | cytosol | - | - | -
Step2_beta | Prephyteoene_pp → Phytoene + Diphosphate | cytosol | - | - | -
Step3_beta | Phytoene + NAD+ → Phytofluene + NADH | cytosol | - | - | -
Step4_beta | Phytofluene + NAD+ → zeta_carotene + NADH | cytosol | - | - | -
Step5_beta | zeta_carotene + O2 + NADH → neurosporene + NAD+ + 2 H2O | cytosol | - | - | -
Step6_beta | neurosporene + O2 + NADH → lycopene + NAD+ + 2 H2O | cytosol | - | - | -
Step7_beta | lycopene → gamma_carotene | cytosol | - | - | -
Step8_beta | gamma_carotene → Beta_carotene | cytosol | - | - | -
Step_1_mva | Acetyl-CoA → Acetoacetyl-CoA + CoA | cytosol | - | - | -
Step_2_mva | Acetyl-CoA + Acetoacetyl-CoA + H2O → Hydroxymethylglutaryl CoA C27H39N7O20P3S + CoA | cytosol | - | - | -
3-ketoacyl-CoA thiolase | 3-Oxooctanoyl-CoA + CoA → Acetyl-CoA + Hexanoyl-CoA (n-C6:0CoA) | cytosol | 2.3.1.9 | WP_020333587.1 or WP_020334580.1 | -
3-ketoacyl-CoA thiolase | 3-Oxodecanoyl-CoA + CoA → Acetyl-CoA + Octanoyl-CoA (n-C8:0CoA) | cytosol | 2.3.1.9 | WP_020333587.1 or WP_020334580.1 | -
3-ketoacyl-CoA thiolase | 3-Oxododecanoyl-CoA + CoA → Acetyl-CoA + Decanoyl-CoA (n-C10:0CoA) | cytosol | 2.3.1.9 | WP_020333587.1 or WP_020334580.1 | -
3-ketoacyl-CoA thiolase | 3-Oxotetradecanoyl-CoA + CoA → Acetyl-CoA + Dodecanoyl-CoA (n-C12:0CoA) | cytosol | 2.3.1.9 | WP_020333587.1 or WP_020334580.1 | -
3-ketoacyl-CoA thiolase | 3-Oxohexadecanoyl-CoA + CoA → Acetyl-CoA + Tetradecanoyl-CoA (n-C14:0CoA) | cytosol | 2.3.1.9 | WP_020333587.1 or WP_020334580.1 | -
Nitrogenase | 16 ATP + 16 H2O + 4 Ferredoxin (reduced form 4:2) + Nitrogen → 16 ADP + 6 H+ + H2 + 2 Ammonium + 16 Phosphate + 4 Ferredoxin (oxidized form 4:2) | cytosol | - | WP_020333595.1 | -
NADH oxidase | H+ + NADH + O2 → Hydrogen peroxide + NAD+ | cytosol | 1.6.3.3 | WP_014233865.1 | -
Sulfite reductase (ferredoxin dependent) | 8 H+ + Sulfite + 3 Ferredoxin (reduced form 4:2) → 3 H2O + Hydrogen sulfide + 3 Ferredoxin (oxidized form 4:2) | cytosol | - | WP_020334980.1 and WP_024372983.1 | -
Cysteine lyase (nadph) | L-Cysteine + H+ + NADPH → L-Alanine + Hydrogen sulfide + NADP+ | cytosol | - | WP_020333444.1 | -
Biomass reaction | 0.000215957 10-Formyltetrahydrofolate + 0.497466 L-Alanine + 0.000215957 S-Adenosyl-L-methionine + 0.286451 L-Arginine + 0.233442 L-Asparagine + 0.233442 L-Aspartate + 52.4155 ATP + 0.00504062 Calcium + 0.00504062 Chloride + 0.000557809 CoA + 9.68419e-05 Co2+ + 0.129292 CTP + 0.000686609 Cu2+ + 0.0886878 L-Cysteine + 0.0253397 DATP + 0.0261638 DCTP + 0.0261638 DGTP + 0.0253397 DTTP + 0.000215957 FAD + 0.00650293 Fe2+ + 0.00756142 Fe3+ + 0.254849 L-Glutamine + 0.254849 L-Glutamate + 0.59329 Glycine + 0.208303 GTP + 47.0666 H2O + 0.0917461 L-Histidine + 0.281354 L-Isoleucine + 0.189029 Potassium + 0.436303 L-Leucine + 0.332324 L-Lysine + 0.148832 L-Methionine + 0.00840103 Magnesium + 0.000215957 5,10-Methylenetetrahydrofolate + 0.000669178 Mn2+ + 9.68419e-05 Menaquinol 8 + 0.00177318 NAD+ + 0.000432883 NADP+ + 0.179414 L-Phenylalanine + 0.214074 L-Proline + 0.000215957 Pyridoxal 5'-phosphate + 0.000215957 Riboflavin + 0.208977 L-Serine + 0.004201 Sulfate + 0.000215957 5,6,7,8-Tetrahydrofolate + 0.000215957 Thiamine diphosphate + 0.245675 L-Threonine + 0.0550478 L-Tryptophan + 0.133541 L-Tyrosine + 0.0968419 Undecaprenyl-diphospho-N-acetylmuramoyl-(N-acetylglucosamine)-L-ala-D-glu-meso-2,6-diaminopimeloyl-D-ala-D-ala + 0.139553 UTP + 0.409798 L-Valine + 0.000330231 Zinc → 52.2462 ADP + 52.2462 H+ + 52.242 Phosphate + 0.749462 Diphosphate | cytosol | - | - | -
Cystathionine g lyase | H2O + L Cystathionine → 2-Oxobutanoate + L-Cysteine + Ammonium | cytosol | - | WP_020334539.1 | -
O succinylhomoserine lyase  L cysteine | L-Cysteine + O-Succinyl-L-homoserine → H+ + Succinate + L Cystathionine | cytosol | - | - | -

Genes: WP_020336027.1, WP_020333444.1, WP_020334539.1, WP_020336011.1, WP_014233684.1, WP_014230674.1, WP_020333981.1, WP_014230845.1, WP_014234970.1, WP_014231139.1, WP_014231567.1, WP_014232550.1, WP_020334288.1, WP_020335311.1, WP_020333217.1, WP_020336240.1, WP_020333587.1, WP_020333785.1, WP_020334580.1, WP_020333595.1, WP_014233865.1, WP_020334980.1, WP_024372983.1